Prephenate biosynthesis in Trichophyton violaceum

Class: Metabolic intermediate biosynthesis. Proteins placed by automatic annotation (unreviewed entries).

Sub-pathway: prephenate from chorismate
Step 1 of 1: chorismate mutase (EC 5.4.99.5). Genes: A7D00_1245 (A0A178FUU4)
  chorismate = prephenate [RHEA:13897]
